Organism: Candidatus Protofrankia datiscae Dg1, genome GCF_000177615.2 (Actinomycetota); 8 of 12 orthologous groups of one pathway present.

- AtpA, FoF1-type ATP synthase, alpha subunit (COG0056; EC 7.1.2.2): FSYMDG_RS18925 (WP_013875001.1, 550 aa)
- AtpD, FoF1-type ATP synthase, beta subunit (COG0055; EC 7.1.2.2): FSYMDG_RS18915 (WP_013874999.1, 480 aa)
- AtpG, FoF1-type ATP synthase, gamma subunit (COG0224; EC 7.1.2.2): FSYMDG_RS18920 (WP_013875000.1, 298 aa)
- AtpH, FoF1-type ATP synthase, delta subunit (COG0712; EC 7.1.2.2): FSYMDG_RS18930 (WP_013875002.1, 280 aa)
- AtpC, FoF1-type ATP synthase, epsilon subunit (COG0355; EC 7.1.2.2): FSYMDG_RS18910 (WP_013874998.1, 89 aa)
- AtpB, FoF1-type ATP synthase, membrane subunit a (COG0356; EC 7.1.2.2): FSYMDG_RS18945 (WP_043603997.1, 293 aa)
- AtpF, FoF1-type ATP synthase, membrane subunit b or b' (COG0711; EC 7.1.2.2): FSYMDG_RS18935 (WP_013875003.1, 196 aa)
- AtpE, FoF1-type ATP synthase, membrane subunit c/Archaeal/vacuolar-type H+-ATPase, subunit K (COG0636; EC 7.1.2.2): FSYMDG_RS18940 (WP_013875004.1, 81 aa)
Not found in this genome: AtpI (COG3312), AtpZ (COG5336), Atp1 (COG5756), AtpR (COG5757)

Pathway or system: FoF1-type ATP synthase.
